External stimuli response > toxic compounds > arsenic > glutathione-mediated detoxification
Beta vulgaris, MapMan bin assignment (PLAZA 5.0)

Identifier: 26.7.2.3
Parent bin: External stimuli response > toxic compounds > arsenic
Child terms with annotated genes: External stimuli response > toxic compounds > arsenic > glutathione-mediated detoxification > phytochelatin synthase (PCS) (3); External stimuli response > toxic compounds > arsenic > glutathione-mediated detoxification > class lambda glutathione S-transferase (3)

External stimuli response > toxic compounds > arsenic > glutathione-mediated detoxification > phytochelatin synthase (PCS) (3):
EL10Ac7g17626, EL10Ac7g17628, EL10Ac7g17629

External stimuli response > toxic compounds > arsenic > glutathione-mediated detoxification > class lambda glutathione S-transferase (3):
EL10Ac1g02176, EL10Ac2g03520, EL10Ac7g15881
